Arginine and proline metabolism - Paracoccus versutus
KEGG pathway pver00330
Organism: Paracoccus versutus (Prokaryotes > Bacteria > Alphaproteobacteria > Paracoccus)
Derived from the reference map by orthology, which does not show that the pathway is active here.
Class: Metabolism > Amino acid metabolism

Proline biosynthesis, glutamate => proline (module M00015, complete in this genome):
1) L-Glutamate => L-Glutamyl 5-phosphate. ATP + L-Glutamate <=> ADP + L-Glutamyl 5-phosphate (R00239, EC 2.7.2.11). Catalysed by glutamate 5-kinase: E3U25_06335.
2) L-Glutamyl 5-phosphate => L-Glutamate 5-semialdehyde. L-Glutamate 5-semialdehyde + Orthophosphate + NADP+ <=> L-Glutamyl 5-phosphate + NADPH + H+ (R03313, EC 1.2.1.41). Catalysed by glutamate-5-semialdehyde dehydrogenase: E3U25_09365.
3) L-Glutamate 5-semialdehyde <=> (S)-1-Pyrroline-5-carboxylate. L-Glutamate 5-semialdehyde <=> (S)-1-Pyrroline-5-carboxylate + H2O (R03314). Non-enzymatic.
4) (S)-1-Pyrroline-5-carboxylate <=> L-Proline. L-Proline + NADP+ <=> (S)-1-Pyrroline-5-carboxylate + NADPH + H+ (R01251, EC 1.5.1.2). Catalysed by pyrroline-5-carboxylate reductase: E3U25_13295, E3U25_23060.

Polyamine biosynthesis, arginine => ornithine => putrescine (module M00134, complete in this genome):
1) L-Arginine => L-Ornithine. L-Arginine + H2O <=> L-Ornithine + Urea (R00551, EC 3.5.3.1). Catalysed by arginase: rocF (E3U25_15935).
2) L-Ornithine => Putrescine. L-Ornithine <=> Putrescine + CO2 (R00670, EC 4.1.1.17). Catalysed by ornithine decarboxylase: E3U25_17550.

Proline degradation, proline => glutamate (module M00970, complete in this genome):
1) L-Proline => (S)-1-Pyrroline-5-carboxylate. L-Proline + Quinone <=> (S)-1-Pyrroline-5-carboxylate + Hydroquinone (R01253, EC 1.5.5.2). Catalysed by RHH-type transcriptional regulator, proline utilization regulon repressor / proline dehydrogenase / delta 1-pyrroline-5-carboxylate dehydrogenase: putA (E3U25_13260).
2) (S)-1-Pyrroline-5-carboxylate <=> L-Glutamate 5-semialdehyde. L-Glutamate 5-semialdehyde <=> (S)-1-Pyrroline-5-carboxylate + H2O (R03314). Non-enzymatic.
3) L-Glutamate 5-semialdehyde => L-Glutamate. L-Glutamate 5-semialdehyde + NADP+ + H2O <=> L-Glutamate + NADPH + H+ (R13148, EC 1.2.1.88). Catalysed by RHH-type transcriptional regulator, proline utilization regulon repressor / proline dehydrogenase / delta 1-pyrroline-5-carboxylate dehydrogenase: putA.

GABA biosynthesis, prokaryotes, putrescine => GABA (module M00136, partly present):
1) Putrescine => gamma-L-Glutamylputrescine. Reaction R07414. No gene is listed for this step.
2) gamma-L-Glutamylputrescine => gamma-Glutamyl-gamma-aminobutyraldehyde. gamma-L-Glutamylputrescine + H2O + Oxygen <=> gamma-Glutamyl-gamma-aminobutyraldehyde + Ammonia + Hydrogen peroxide (R07415, EC 1.4.3.-). Catalysed by gamma-glutamylputrescine oxidase: E3U25_14060.
3) gamma-Glutamyl-gamma-aminobutyraldehyde => 4-(L-gamma-Glutamylamino)butanoate. gamma-Glutamyl-gamma-aminobutyraldehyde + NAD+ + H2O <=> 4-(L-gamma-Glutamylamino)butanoate + NADH + H+ (R07417, EC 1.2.1.99). Catalysed by 4-(gamma-glutamylamino)butanal dehydrogenase: E3U25_02785. Alternatively: gamma-Glutamyl-gamma-aminobutyraldehyde + NADP+ + H2O <=> 4-(L-gamma-Glutamylamino)butanoate + NADPH + H+ (R07418, EC 1.2.1.99). Catalysed by 4-(gamma-glutamylamino)butanal dehydrogenase: E3U25_02785.
4) 4-(L-gamma-Glutamylamino)butanoate => 4-Aminobutanoate. Reaction R07419. No gene is listed for this step.

Further reactions:
Agmatine => Putrescine. Agmatine + H2O <=> Putrescine + Urea (R01157, EC 3.5.3.11). Catalysed by agmatinase: E3U25_03275.
N4-Acetylaminobutanal => 4-Acetamidobutanoate. N4-Acetylaminobutanal + NAD+ + H2O <=> 4-Acetamidobutanoate + NADH + H+ (R05050, EC 1.2.1.3). Catalysed by aldehyde dehydrogenase (NAD+): E3U25_00605, E3U25_03370, E3U25_03875, E3U25_05970, E3U25_08725, E3U25_12470, E3U25_12670, E3U25_12680, E3U25_12710, E3U25_19460, E3U25_20410.
(S)-1-Pyrroline-5-carboxylate <=> L-Proline. L-Proline + NAD+ <=> (S)-1-Pyrroline-5-carboxylate + NADH + H+ (R01248, EC 1.5.1.2). Catalysed by pyrroline-5-carboxylate reductase: E3U25_13295, E3U25_23060.
4-Guanidinobutanamide => 4-Guanidinobutanoate. 4-Guanidinobutanamide + H2O <=> 4-Guanidinobutanoate + Ammonia (R03180, EC 3.5.1.4). Catalysed by amidase: E3U25_13085.
4-Aminobutyraldehyde => 4-Aminobutanoate. 4-Aminobutyraldehyde + NADP+ + H2O <=> 4-Aminobutanoate + NADPH + H+ (R01986, EC 1.2.1.3). Catalysed by aldehyde dehydrogenase (NAD+): E3U25_00605, E3U25_03370, E3U25_03875, E3U25_05970, E3U25_08725, E3U25_12470, E3U25_12670, E3U25_12680, E3U25_12710, E3U25_19460, E3U25_20410.
4-Aminobutyraldehyde => 4-Aminobutanoate. 4-Aminobutyraldehyde + NAD+ + H2O <=> 4-Aminobutanoate + NADH + H+ (R02549, EC 1.2.1.3). Catalysed by aldehyde dehydrogenase (NAD+): E3U25_00605, E3U25_03370, E3U25_03875, E3U25_05970, E3U25_08725, E3U25_12470, E3U25_12670, E3U25_12680, E3U25_12710, E3U25_19460, E3U25_20410.
Carboxyspermidine => Spermidine. Carboxyspermidine <=> Spermidine + CO2 (R09081, EC 4.1.1.96). Catalysed by carboxynorspermidine decarboxylase: E3U25_10745.
Creatine => Urea + Sarcosine. Creatine + H2O <=> Sarcosine + Urea (R01566, EC 3.5.3.3). Catalysed by creatinase: E3U25_02155, E3U25_12345.
Creatinine <=> Creatine. Creatinine + H2O <=> Creatine (R01884, EC 3.5.2.10). Catalysed by creatinine amidohydrolase: E3U25_02160.
N-Methylhydantoin <=> N-Carbamoylsarcosine. ATP + N-Methylhydantoin + 2 H2O <=> ADP + Orthophosphate + N-Carbamoylsarcosine (R03187, EC 3.5.2.14). Catalysed by N-methylhydantoinase A: E3U25_00145, E3U25_02425, E3U25_08185, E3U25_10655, E3U25_19625; N-methylhydantoinase B: E3U25_00140, E3U25_02420, E3U25_08190, E3U25_10660, E3U25_19630.
L-Glutamate 5-semialdehyde => L-Glutamate. L-Glutamate 5-semialdehyde + NAD+ + H2O <=> L-Glutamate + NADH + H+ (R00245, EC 1.2.1.88). Catalysed by RHH-type transcriptional regulator, proline utilization regulon repressor / proline dehydrogenase / delta 1-pyrroline-5-carboxylate dehydrogenase: putA.
(S)-1-Pyrroline-5-carboxylate => L-Glutamate. (S)-1-Pyrroline-5-carboxylate + NAD+ + 2 H2O <=> L-Glutamate + NADH + H+ (R00707, EC 1.2.1.88). Catalysed by RHH-type transcriptional regulator, proline utilization regulon repressor / proline dehydrogenase / delta 1-pyrroline-5-carboxylate dehydrogenase: putA.
L-1-Pyrroline-3-hydroxy-5-carboxylate => Hydroxyproline. Hydroxyproline + NAD+ <=> L-1-Pyrroline-3-hydroxy-5-carboxylate + NADH + H+ (R03291, EC 1.5.1.2). Catalysed by pyrroline-5-carboxylate reductase: E3U25_13295, E3U25_23060.
L-1-Pyrroline-3-hydroxy-5-carboxylate => Hydroxyproline. Hydroxyproline + NADP+ <=> L-1-Pyrroline-3-hydroxy-5-carboxylate + NADPH + H+ (R03293, EC 1.5.1.2). Catalysed by pyrroline-5-carboxylate reductase: E3U25_13295, E3U25_23060.
L-4-Hydroxyglutamate semialdehyde => L-erythro-4-Hydroxyglutamate. L-erythro-4-Hydroxyglutamate + NADH + H+ <=> L-4-Hydroxyglutamate semialdehyde + NAD+ + H2O (R05051, EC 1.2.1.88). Catalysed by RHH-type transcriptional regulator, proline utilization regulon repressor / proline dehydrogenase / delta 1-pyrroline-5-carboxylate dehydrogenase: putA.
L-erythro-4-Hydroxyglutamate => (4R)-4-Hydroxy-2-oxoglutarate. L-erythro-4-Hydroxyglutamate + 2-Oxoglutarate <=> (4R)-4-Hydroxy-2-oxoglutarate + L-Glutamate (R05052, EC 2.6.1.1). Catalysed by aspartate aminotransferase: E3U25_02880, E3U25_10440; aspartate aminotransferase: E3U25_22625.
L-erythro-4-Hydroxyglutamate => (4R)-4-Hydroxy-2-oxoglutarate. D-Aspartate + (4R)-4-Hydroxy-2-oxoglutarate <=> Oxaloacetate + L-erythro-4-Hydroxyglutamate (R05053, EC 2.6.1.21). Catalysed by D-alanine transaminase: E3U25_16385.
L-1-Pyrroline-3-hydroxy-5-carboxylate => L-erythro-4-Hydroxyglutamate. L-1-Pyrroline-3-hydroxy-5-carboxylate + NAD+ + 2 H2O <=> L-erythro-4-Hydroxyglutamate + NADH + H+ (R04444, EC 1.2.1.88). Catalysed by RHH-type transcriptional regulator, proline utilization regulon repressor / proline dehydrogenase / delta 1-pyrroline-5-carboxylate dehydrogenase: putA.
L-1-Pyrroline-3-hydroxy-5-carboxylate => L-erythro-4-Hydroxyglutamate. L-1-Pyrroline-3-hydroxy-5-carboxylate + NADP+ + 2 H2O <=> L-erythro-4-Hydroxyglutamate + NADPH + H+ (R04445, EC 1.2.1.88). Catalysed by RHH-type transcriptional regulator, proline utilization regulon repressor / proline dehydrogenase / delta 1-pyrroline-5-carboxylate dehydrogenase: putA.
L-Proline <=> D-Proline (R01255, EC 5.1.1.4). Catalysed by proline racemase: E3U25_02325, E3U25_13340.
Peptide => L-Proline. Peptide + H2O <=> L-Proline + Peptide (R00135, EC 3.4.11.5). Catalysed by proline iminopeptidase: pip (E3U25_21135).
Carboxynorspermidine => Norspermidine. Carboxynorspermidine <=> Norspermidine + CO2 (R09082, EC 4.1.1.96). Catalysed by carboxynorspermidine decarboxylase: E3U25_10745.

Modules complete in this genome:
Polyamine biosynthesis, arginine => ornithine => putrescine (M00134)
Proline biosynthesis, glutamate => proline (M00015)
Proline degradation, proline => glutamate (M00970)
